Organism: Inmirania thermothiophila. Proteins placed by automatic annotation (unreviewed entries).

Sub-pathway: protoheme from protoporphyrin-IX
Step 1 of 1: protoporphyrin ferrochelatase (EC 4.98.1.1); coproporphyrin ferrochelatase (EC 4.99.1.9). Genes: hemH (EDC57_0191, A0A3N1Y684)
  heme b + 2 H(+) = protoporphyrin IX + Fe(2+) [RHEA:22584]
  Fe-coproporphyrin III + 2 H(+) = coproporphyrin III + Fe(2+) [RHEA:49572]

Not placed at a step:
Other members. Genes: EDC57_0289 (A0A3N1Y6F7)

Pathway: protoheme biosynthesis (porphyrin-containing compound metabolism) in Inmirania thermothiophila.
